# Cytoskeleton in muscle cells - Phytophthora sojae
KEGG pathway psoj04820
Organism: Phytophthora sojae (Eukaryotes > Protists > Stramenopiles > Oomycetes)
Genes are placed on KEGG's reference pathway by orthology. The organism may not use every step.
Class: Cellular Processes > Cell motility

## Genes
  PHYSODRAFT_564905: hypothetical protein [K01490; EC 3.5.4.6]
  PHYSODRAFT_245875: hypothetical protein [K01539; EC 7.2.2.13]
  PHYSODRAFT_495494: putative hydrolase [K01539; EC 7.2.2.13]
  PHYSODRAFT_260428: phosphopyruvate hydratase [K01689; EC 4.2.1.11]
  PHYSODRAFT_284295: hypothetical protein [K01689; EC 4.2.1.11]
  PHYSODRAFT_358108: hypothetical protein [K01689; EC 4.2.1.11]
  PHYSODRAFT_491966: hypothetical protein [K01689; EC 4.2.1.11]
  PHYSODRAFT_354739: hypothetical protein [K05692]
  PHYSODRAFT_532724: hypothetical protein [K05692]
  PHYSODRAFT_352574: hypothetical protein [K05740]
  PHYSODRAFT_543033: hypothetical protein [K10364]
  PHYSODRAFT_331311: hypothetical protein [K10365]
